EMBL GEMs Mycoplasma iowae 695: Pyruvate metabolism
Organism: Mycoplasma iowae 695
5 reactions and 3 genes.
The model file names no subsystems; reactions are grouped by the subsystem or pathway that their identifiers have in BiGG, VMH, KEGG or MetaCyc, so a group may be only a fragment of its pathway.

reaction | equation | compartment | EC | gene rule | PMID
ACALD: Acetaldehyde dehydrogenase (acetylating) | Acetaldehyde + CoA + NAD+ <=> Acetyl-CoA + H+ + NADH | cytosol | 1.2.1.10 | - | -
PTAr: Phosphotransacetylase | Acetyl-CoA + Phosphate <=> Acetyl phosphate + CoA | cytosol | 2.3.1.8 | pta | -
ACKr: Acetate kinase | Acetate + ATP <=> Acetyl phosphate + ADP | cytosol | 2.7.2.15 | WP_004024856.1 | -
ALR3: Aldose reductase (acetol) | Acetol + H+ + NADPH => (S)-Propane-1,2-diol + NADP+ | cytosol | - | - | -
LDH_D: D-lactate dehydrogenase | D-Lactate + NAD+ <=> H+ + NADH + Pyruvate | cytosol | 1.1.1.28 | EXC57_RS01655 | -

Genes: WP_004024856.1, EXC57_RS01655, pta